LOC103833171 targets (part 2 of 8)
Brassica rapa, PlantRegMap

Genes with the motif in their promoter, continued:
LOC103857873 LOC103852040 LOC103856320 LOC103835760 LOC103841740 LOC103829972 LOC103867122 LOC103827505 LOC103861287 LOC103866114 LOC103845003 LOC103844380 LOC103829996 LOC103854582 LOC103857986 LOC103872194 LOC103833020 LOC103843841 LOC103840693 LOC103845128 LOC103844634 LOC103844535 LOC103872283 LOC103842840 LOC103837581
LOC103834486 LOC103847078 LOC103837688 LOC103836489 LOC103855047 LOC103827539 LOC103849175 LOC103861644 LOC103846244 LOC103838542 LOC103873560 LOC103847987 LOC103866444 LOC103869784 LOC103829957 LOC103842977 LOC103865197 LOC103847289 LOC103865778 LOC103864876 LOC103841407 LOC103864590 LOC103834930 LOC103837600 LOC103854933
LOC103838220 LOC103834110 LOC103868320 LOC103864640 LOC103862854 LOC103854382 LOC103839344 LOC103862446 LOC103844672 LOC103865763 LOC103875290 LOC103871691 LOC103837182 LOC103861676 LOC103841341 LOC103828475 LOC103850051 LOC103871451 LOC103851468 LOC103832289 LOC103849195 LOC103857500 LOC103840215 LOC103833897 LOC103866302
LOC103835193 LOC103868705 LOC103856108 LOC103840478 LOC103840016 LOC103840694 LOC103832125 LOC103835836 LOC103874143 LOC103871724 LOC103856877 LOC103835872 LOC103850399 LOC103841223 LOC103871290 LOC103841373 LOC103845264 LOC103854335 LOC103871017 LOC103838975 LOC103862547 LOC103846739 LOC103847721 LOC103837670 LOC103843497
LOC103861492 LOC103841794 LOC103830869 LOC103842238 LOC103844983 LOC103831550 LOC103868560 LOC103834090 LOC103868737 LOC103850990 LOC103859707 LOC103836728 LOC103830992 LOC103831655 LOC103858809 LOC103861500 LOC103865115 LOC103875174 LOC103860953 LOC103840372 LOC103870198 LOC103868115 LOC103875018 LOC103847962 LOC103859427
LOC103846219 LOC103851597 LOC103844664 LOC103844342 LOC103830500 LOC103845536 LOC103842982 LOC103864068 LOC103867502 LOC103874341 LOC103828507 LOC103829020 LOC103864260 LOC103867565 LOC103865465 LOC103831191 LOC103846677 LOC103842732 LOC103867535 LOC103866187 LOC103831041 LOC103853523 LOC103846404 LOC103829153 LOC103842172
LOC103249141 LOC103839646 LOC103864437 LOC103846179 LOC103851508 LOC103843671 LOC103871465 LOC103860443 LOC103835342 LOC103861228 LOC103859678 LOC103857659 LOC103845823 LOC103864540 LOC103870000 LOC103851798 LOC103838792 LOC103855632 LOC103839736 LOC103833222 LOC103850359 LOC103859565 LOC103867751 LOC103868135 LOC103845265
LOC103874585 LOC103856470 LOC103850235 LOC103850381 LOC103865224 LOC103835358 LOC103832436 LOC103856791 LOC103841526 LOC103844537 LOC103840786 LOC103842931 LOC103856722 LOC103864309 LOC103831034 LOC103836611 LOC103873226 LOC103857620 LOC103832496 LOC103863010 LOC103854264 LOC103847594 LOC103851343 LOC103862436 LOC103836504
LOC103855006 LOC103837578 LOC103829703 LOC103837847 LOC103872452 LOC103866398 LOC103866911 LOC103835825 LOC103828795 LOC103875029 LOC103844996 LOC103832209 LOC103828240 LOC103839821 LOC103836819 LOC103849991 LOC103860613 LOC103857465 LOC103848723 LOC103835945 LOC103833452 LOC103851338 LOC103855544 LOC103849598 LOC103853825
LOC103851356 LOC103864382 LOC103836359 LOC103830439 LOC103847015 LOC103828590 LOC103859378 LOC103830434 LOC103838442 LOC103869296 LOC103871885 LOC103833104 LOC103864167 LOC103839090 LOC103858281 LOC103837773 LOC103830769 LOC103844935 LOC103865677 LOC103845142 LOC103849166 LOC103842613 LOC103872536 LOC103874388 LOC103864641
LOC103841247 LOC103860480 LOC103840600 LOC103828624 LOC103833966 LOC103829930 LOC103841486 LOC103828829 LOC103858730 LOC103870775 LOC103867575 LOC103869684 LOC103828008 LOC103855631 LOC103872424 LOC103864551 LOC103871601 LOC103874905 LOC103866741 LOC103865522 LOC103828078 LOC103846941 LOC103836107 LOC103870505 LOC103829603
LOC103860931 LOC103865695 LOC103862092 LOC103836701 LOC103855192 LOC103831859 LOC103847050 LOC103855497 LOC103838702 LOC103872045 LOC103873524 LOC103829397 LOC103836378 LOC103867355 LOC103836550 LOC103858793 LOC103850234 LOC103848171 LOC103833773 LOC103828390 LOC103861496 LOC103844188 LOC103830680 LOC103853457 LOC103829712
LOC103846629 LOC103844447 LOC103868621 LOC103845709 LOC103871297 LOC103870483 LOC103869977 LOC103849751 LOC103850523 LOC103829187 LOC103860010 LOC103872774 LOC103846049 LOC103866915 LOC103830889 LOC103833627 LOC103874698 LOC103851022 LOC103836375 LOC103859748 LOC103830445 LOC103861219 LOC103829327 LOC103854911 LOC103844379
LOC103839393 LOC103831612 LOC103828633 LOC103851638 LOC103834953 LOC103842207 LOC103872092 LOC103873496 LOC103870815 LOC103861812 LOC103831746 LOC103862293 LOC103829167 LOC103845243 LOC103834459 LOC103845694 LOC103873371 LOC103834358 LOC103834587 LOC103857982 LOC103830383 LOC103852399 LOC103871219 LOC103859855 LOC103836981
LOC103857171 TRNAV-UAC LOC103852720 LOC103874262 LOC103848752 LOC103853763 LOC103858777 LOC103862838 LOC103873907 LOC103850496 LOC103832065 LOC103871318 LOC103833460 LOC103838010 LOC103863640 LOC103845641 LOC103847169 LOC103829610 LOC103828232 LOC103858629 LOC103851531 LOC103866273 LOC103857598 LOC103836608 LOC103854845
LOC103833425 LOC103852718 LOC103869896 LOC103871672 LOC103836257 LOC103830145 LOC103842647 LOC103843838 LOC103861633 LOC103868399 LOC103846488 LOC103839578 LOC103858546 LOC103841476 LOC103854749 LOC103839902 LOC103859570 LOC103875336 LOC103855662 LOC103861016 LOC103838742 LOC103840209 LOC103866757 LOC103841051 LOC103866245
LOC103870886 LOC103858862 LOC103859824 LOC103873855 LOC103850813 LOC103871416 LOC103863582 LOC103859932 LOC103860307 LOC103832421 LOC103858761 LOC103828355 LOC103869162 LOC103844928 LOC103855418 LOC103839828 LOC103855835 LOC103844001 LOC103867274 LOC103869691 LOC103867328 LOC103854721 LOC103869341 LOC103852708 LOC103862866
LOC103867013 LOC103828629 LOC103849618 LOC103836273 LOC103844345 LOC103872888 LOC103829622 LOC103834613 LOC103859424 LOC103842418 TRNAP-UGG LOC103863733 LOC103834965 LOC103832651 LOC103844420 LOC103869311 LOC103867153 LOC103836439 LOC103854635 LOC103853257 LOC103860302 LOC103871413 LOC103860812 LOC103861368 LOC103849789
LOC103847452 LOC103845855 LOC103828105 LOC103859109 LOC103829567 LOC103844745 LOC103861214 LOC103838502 LOC103852093 LOC103851691 LOC103871933 LOC103835885 LOC103872610 LOC103828873 LOC103843849 LOC103853988 LOC103847089 LOC103863776 LOC103867318 LOC103849656 LOC103851605 LOC103873526 LOC103873480 LOC103847488 LOC103850770
LOC103869873 LOC103836376 LOC103848266 LOC103849585 LOC103839973 LOC103851409 LOC103875128 LOC103857663 LOC103870490 LOC103875344 LOC103866742 LOC103872425 LOC103855893 LOC103849453 LOC103842540 LOC103855529 LOC103846631 LOC103839517 LOC103842564 LOC103860382 LOC103863196 TRNAK-CUU LOC103848640 LOC103863253 LOC103865039
LOC103865206 LOC103857426 LOC103866731 LOC103832509 LOC103856751 LOC103829728 LOC103859676 LOC103875209 LOC103830499 LOC103853291 LOC103873031 LOC103838543 LOC103874289 LOC103865772 LOC103855480 LOC103844197 LOC103861972 LOC103831749 LOC103874316 LOC103863304 LOC103864098 LOC103834066 LOC103852052 LOC103836423 LOC103845873
LOC103856943 LOC103828413 LOC103833464 LOC103845517 LOC103862839 LOC103870723 LOC103831976 LOC103865709 LOC103845808 LOC103836566 LOC103847880 LOC103874205 LOC103857023 LOC103841429 LOC103867425 LOC103830224 LOC103837668 LOC103874318 LOC103841719 LOC103873723 LOC103837529 LOC103869493 LOC103862269 LOC103845034 LOC103829287
LOC103839678 LOC103874760 LOC103858984 LOC103860885 LOC103836142 LOC103833341 LOC103831354 LOC103839398 LOC103833566 LOC103843449 LOC103857804 LOC103839811 LOC103836312 LOC103870470 LOC103832186 LOC103847691 LOC103842478 LOC103852141 LOC103845976 LOC103865710 LOC103870671 LOC103873795 LOC103850083 LOC103845825 LOC103842200
LOC103843603 LOC103844692 LOC103868842 LOC103828712 LOC103858244 LOC103858719 LOC103863893 LOC103836624 LOC103864289 LOC103834286 LOC103874418 LOC103856674 TRNAV-CAC LOC103862757 LOC103829008 LOC103843658 LOC103834999 LOC103834518 LOC103850550 LOC103846450 LOC103861824 LOC103856939 LOC103841382 LOC103850898 LOC103828023
LOC103839466 LOC103861495 LOC103859071 LOC103833282 LOC103830884 LOC103844217 LOC103845084 LOC103831202 LOC103831075 LOC103858031 LOC103841652 LOC103837354 LOC103846318 LOC103830040 LOC103848648 LOC103856075 LOC103830183 LOC103832444 LOC103849253 LOC103863526 MIR1885A LOC103845183 LOC103873402 LOC103852908 LOC103855979
LOC103830652 LOC103847998 LOC103861942 LOC103849308 LOC103834259 LOC103859900 LOC103857310 LOC103858886 LOC103836552 LOC103874338 LOC103846832 LOC103873999 LOC103874389 LOC103858753 LOC103865883 LOC103860468 LOC103847593 LOC103829121 LOC103861210 LOC103862726 LOC103844956 LOC103874529 LOC103856845 LOC103867890 LOC103860433
LOC103850674 LOC103861998 LOC103844555 LOC103861916 LOC103866833 LOC103874335 LOC103861370 LOC103858341 LOC103859879 LOC103831214 LOC103863913 LOC103865214 LOC103845463 LOC103868568 LOC103840268 LOC103833951 LOC103830692 LOC103873391 LOC103858237 LOC103844677 LOC103838934 LOC103833790 LOC103840666 LOC103866661 LOC103837896
LOC103856149 LOC103858241 LOC103832545 LOC103838652 LOC103852381 LOC103853109 LOC103840627 LOC103841750 LOC103864250 LOC103874610 LOC103870614 LOC103869371 LOC103866158 LOC103832767 LOC103870897 LOC103834083 LOC103858227 LOC103871779 LOC103867758 LOC103850507 LOC103845719 LOC103835141 LOC103866039 LOC103867475 LOC103870326
LOC103870602 LOC103864207 LOC103872249 LOC103855229 LOC103859517 LOC103828674 LOC103872391 LOC103843820 LOC103830977 LOC103862204 LOC103853918 LOC103858108 LOC103839069 LOC103828327 LOC103846119 LOC103864592 LOC103845216 LOC103840930 LOC103854504 LOC103858450 LOC103864485 LOC103843530 LOC103830494 LOC103844421 LOC103839555
LOC103861344 LOC103865189 LOC103845918 LOC103837302 LOC103839374 LOC103832133 LOC103845135 LOC103851926 LOC103850276 LOC103837180 LOC103854236 LOC103868684 LOC103859773 LOC103834971 LOC103827512 LOC103866084 LOC103865865 LOC103863101 LOC103827677 LOC103859236 LOC103839044 LOC103838597 LOC103846854 LOC103860284 LOC103837466
LOC103865518 LOC103874594 LOC103864544 LOC103866921 LOC103855896 LOC103868637 LOC103875238 LOC103867965 LOC103851384 LOC103838364 LOC103866285 LOC103858888 LOC103833690 LOC103849206 LOC103828819 LOC103836665 LOC103865031 LOC103871897 LOC103835871 LOC103854322 LOC103869313 LOC103864913 LOC103874974 LOC103844006 LOC103832085
LOC103830919 LOC103833736 LOC103832127 LOC103866759 LOC103855837 LOC103857581 LOC103850238 LOC103857108 LOC103863011 LOC103845400 LOC103844675 LOC103846628 LOC103869596 LOC103836682 LOC103835112 LOC103850168 LOC103833107 LOC103841417 LOC103855194 LOC103855061 LOC103856714 LOC103827869 LOC103858660 LOC103858523 LOC103861468
LOC103859836 LOC103844776 LOC103863174 LOC103864772 LOC103857585 LOC103851489 LOC103850531 LOC103856379 LOC103845748 LOC103844293 LOC103858627 LOC103837973 LOC103861369 LOC103861586 LOC103854934 LOC103831940 LOC103873741 LOC103831221 LOC103844559 LOC103870194 LOC103853483 TRNAV-AAC LOC103841039 LOC103853026 LOC103852780
LOC103851729 LOC103872438 LOC103866452 LOC103868963 LOC103830452 LOC103872763 LOC103834875 LOC103833431 LOC103851132 LOC103837905 LOC103860590 LOC103857376 LOC103863782 LOC103842092 LOC103860311 LOC103873024 LOC103870242 LOC103852330 LOC103843225 LOC103871253 LOC103837799 LOC103842326 LOC103862034 LOC103846315 LOC103843364
LOC103831594 LOC103858870 LOC103868712 LOC103861230 LOC103871614 LOC103848406 LOC103859192 LOC103856474 LOC103872106 LOC103841525 LOC103831570 LOC103834501 LOC103832713 LOC103867913 LOC103828661 LOC103828017 LOC103861744 LOC103830834 LOC103829415 LOC103832025 LOC103840472 LOC103845620 LOC103858072 LOC103849159 LOC103827745
LOC103854453 LOC103841834 LOC103872492 LOC103841564 LOC103835725 LOC103854012 LOC103833193 LOC103871954 LOC103852880 LOC103838325 LOC103856024 LOC103867886 LOC103835458 LOC103831839 LOC103860105 LOC103874702 LOC103860487 LOC103859120 LOC103860180 LOC103847410 LOC103850548 LOC103847439 LOC103857119 LOC103868346 LOC103829730
LOC103842348 LOC103860369 LOC103861691 LOC103874245 LOC103862850 LOC103845347 LOC103863642 LOC103843479 LOC103853538 LOC103861378 LOC103869777 LOC103856716 LOC103832235 LOC103858796 LOC103869339 LOC103835698 LOC103862414 LOC103836585 LOC103868247 LOC103843885 LOC103870622 LOC103873502 LOC103836715 LOC103831117 LOC103859112
LOC103842485 LOC103830885 LOC103848448 LOC103839681 LOC103874042 LOC103832819 LOC103843300 LOC103833503 LOC103841156 LOC103838804 LOC103873811 LOC103833155 LOC103840480 LOC103831038 LOC103833949 LOC103852441 LOC103875331 LOC103841640 LOC103875200 LOC103859392 LOC103828625 LOC103860388 LOC103851606 LOC103855321 LOC103836067
LOC103866527 LOC103837513 LOC103830673 LOC103868555 LOC103838657 LOC103846266 LOC103855685 LOC103869453 LOC103853653 LOC103854177 LOC103844107 LOC103864748 LOC103862694 LOC103850236 LOC103867904 LOC103864099 LOC103850681 LOC103841676 LOC103855935 LOC103871460 LOC103868617 LOC103828692 LOC103856678 LOC103840355 LOC103852039
LOC103853534 LOC103871214 LOC103866635 LOC103855172 LOC103849536 LOC103846724 LOC103875311 LOC103875270 LOC103873644 LOC103835440 LOC103832777 LOC103872285 LOC103835711 LOC103862045 LOC103865613 LOC103833223 LOC103872781 LOC103844613 LOC103865610 LOC103874633 LOC103842225 LOC103853976 LOC103838718 LOC103847425 LOC103874228
LOC103861529 LOC103844495 LOC103871821 LOC103846069 LOC103842809 LOC103866281 LOC103831359 LOC103848930 LOC103862965 LOC103837686 LOC103852207 LOC103841552 LOC103852862 LOC103860958 LOC103842861 LOC103837658 LOC103863204 LOC103844825 LOC103850122 LOC103869701 LOC103857261 LOC103866208 LOC103846476 LOC103866064 LOC103827765
LOC103849000 LOC103854576 LOC103867164 LOC103858856 LOC103872230 LOC103865203 LOC103831913 LOC103862229 LOC103855939 LOC103870522 LOC103857562 LOC103842799 LOC103866259 LOC103840619 LOC103849111 LOC103829378 LOC103828802 LOC103875414 LOC103855275 LOC103870316 LOC103846028 LOC103840222 LOC103850284 LOC103866572 LOC103850816
LOC103854792 LOC103868584 LOC103848272 LOC103861573 LOC103830954 LOC103872582 LOC103841344 LOC103844377 LOC103844141 LOC103839348 LOC103846920 LOC103829911 LOC103845172 LOC103837881 LOC103839550 LOC103867743 LOC103855116 LOC103839890 LOC103842434 LOC103851937 LOC103833766 LOC103850322 LOC103868297 LOC103838103 LOC103845859
LOC103862209 LOC103836633 LOC103867238 LOC103829526 LOC103855815 LOC103870099 LOC103834030 LOC103870762 LOC103845439 LOC103874734 LOC103839856 LOC103871427 LOC103865933 LOC103870808 LOC103853654 LOC103832628 LOC103854501 LOC103831193 LOC103843635 LOC103870428 LOC103827802 LOC103834521 LOC103864316 LOC103853123 LOC103874406
LOC103873652 LOC103842694 LOC103857877 LOC103849806 LOC103836651 LOC103842417 LOC103874699 LOC103862810 LOC103850433 LOC103844320 LOC103833738 LOC103838891 LOC103834460 LOC103850407 LOC103851653 LOC103853886 LOC103872813 LOC103834959 LOC103872918 LOC103845308 LOC103830795 LOC103848616 LOC103857051 LOC103829359 LOC103875265
LOC103849192 LOC103850480 LOC103841336 LOC103871519 LOC103862615 LOC103860589 LOC103835362 LOC103862808 LOC103874002 LOC103850269 LOC103841194 LOC103830052 LOC103841846 LOC103855515 LOC103847516 LOC103837223 LOC103828192 LOC103868895 LOC103849836 LOC103836870 LOC103842127 LOC103848494 LOC103857776 LOC103840709 LOC103844988
LOC103872048 LOC103833540 LOC103846322 LOC103846620 LOC103836130 LOC103847492 LOC103836250 LOC103843145 LOC103874544 LOC103860479 LOC103850500 LOC103827576 LOC103873166 LOC103843135 LOC103854076 LOC103833750 LOC103831350 LOC103834874 LOC103863259 LOC103874263 LOC103863508 LOC103837369 LOC103859709 LOC103839088 LOC103830177
LOC103846050 LOC103864031 LOC103843586 LOC103859175 LOC103871167 LOC103836235 LOC103858884 LOC103850264 LOC103831530 LOC103847489 LOC103844786 LOC103846014 LOC103834361 LOC103846417 LOC103829705 LOC103859760 LOC103856805 LOC103862737 LOC103872516 LOC103846056 LOC103839273 LOC103873087 LOC103850515 LOC103827501 LOC103832688
LOC103871531 LOC103839319 LOC103843072 LOC103839665 LOC103842266 LOC103839015 LOC103865049 LOC103853316 LOC103862393 LOC103868058 LOC103831331 LOC103859472 LOC103839980 LOC103862911 LOC103836362 LOC103873452 LOC103846339 LOC103834377 LOC103839917 LOC103862138 LOC103835187 LOC103829079 LOC103834496 LOC103863716 LOC103858804
LOC103868704 LOC103868107 LOC103849764 LOC103874031 LOC103874137 LOC103871563 LOC103827719 LOC103860813 LOC103860736 LOC103855164 LOC103874580 LOC103838904 LOC103843767 LOC103829073 LOC103848827 LOC103829109 LOC103870813 LOC103874671 LOC103874331 LOC103854770 LOC103838913 LOC103838708 LOC103834208 LOC103873978 LOC103843095
LOC103871490 LOC103841170 LOC103830978 LOC103868970 LOC103845993 LOC103852783 LOC103858570 LOC103874436 LOC103859480 LOC103859121 LOC103865055 LOC103844211 LOC103830564 LOC103841403 LOC103831826 LOC103839051 LOC103834805 LOC103828189 LOC103851522 LOC103875165 LOC103860342 LOC103831759 LOC103836733 LOC103860941 LOC103827550
LOC103848871 LOC103846853 LOC103843864 LOC103855262 LOC103849296 LOC103840581 LOC103836311 LOC103838622 LOC103859349 LOC103844945 LOC103862067 LOC103863825 LOC103848107 LOC103859845 LOC103841084 LOC103870883 LOC103866406 LOC103830617 LOC103828391 LOC103855033 LOC103867593 LOC103856986 LOC103856692 LOC103829383 LOC103872255
LOC103862462 LOC103847496 LOC103847715 LOC103865230 LOC103867819 LOC103828394 LOC103852742 LOC103872448 LOC103867212 LOC103836215 LOC103827964 LOC103873228 LOC103852959 LOC103842889 LOC103850693 LOC103861794 LOC103871778 LOC103865433 LOC103827848 LOC103835598 LOC103851590 LOC103851671 LOC103830485 LOC103853203 LOC103844128
LOC103872544 LOC103833760 LOC103875455 LOC103843927 LOC103831205 LOC103846344 LOC103838222 LOC103868411 LOC103867651 LOC103841633 LOC103851885 LOC103872287 LOC103866469 LOC103833774 LOC103828713 LOC103835875 LOC103850878 LOC103873913 LOC103860750 LOC103854520 LOC103853312 LOC103855134 LOC103857025 LOC103828747 LOC103850368
LOC103864603 LOC103866233 LOC103862927 LOC103840391 LOC103840782 LOC103829071 LOC103858643 LOC103855833 LOC103871847 LOC103848218 LOC103856111 LOC103862181 LOC103871026 LOC103833461 LOC103836118 LOC103845721 LOC103871984 LOC103846839 LOC103857797 LOC103852385 LOC103844296 LOC103834687 LOC103846589 LOC103863342 LOC103845053
LOC103860119 LOC103852402 LOC103863360 LOC103855401 LOC103840490 LOC103863516 LOC103849711 LOC103845759 LOC103829367 LOC103843410 LOC103858054 LOC103839018 LOC103857864 LOC103833550 LOC103836814 LOC103831332 LOC103847470 LOC103847840 LOC103849856 LOC103854078 LOC103828158 LOC103838879 LOC103872336 LOC103873085 LOC103862816
LOC103858972 LOC103840792 LOC103869057 LOC103842755 LOC103870192 LOC103843692 LOC103850204 LOC103869862 LOC103849559 LOC103848393 LOC103864272 LOC103847405 LOC103858027 LOC103858363 LOC103857398 LOC103862541 LOC103836377 LOC103872422 LOC103838134 LOC103861753 LOC103850112 LOC103827998 LOC103861399 LOC103864122 LOC103850169
LOC103832855 LOC103836014 LOC103850009 LOC103835728 LOC103832373 LOC103870592 LOC103841217 LOC103835404 LOC103856911 LOC103854629 LOC103827642 LOC103842828 LOC103868848 LOC103859587 LOC103859172 LOC103863103 LOC103848188 LOC103874352 LOC103860846 LOC103838321 LOC103858026 LOC103865301 LOC103842031 LOC103832647 LOC103866746
LOC103854049 LOC103844575 LOC103837497 LOC103866590 LOC103865731 LOC103861101 LOC103874618 LOC103832715 LOC103848432 LOC103859027 LOC103873610 LOC103844622 LOC103874903 LOC103844657 LOC103856208 LOC103872265 LOC103844942 LOC103859249 LOC103871440 LOC103829228 LOC103847797 LOC103845335 TRNAT-GGU LOC103852706 LOC103845306
LOC103874731 LOC103830915 LOC103849083 LOC103863876 LOC103861893 LOC103831397 LOC103862798 LOC103863281 LOC103855744 LOC103857024 LOC103839504 LOC103855869 LOC103868661 LOC103830902 LOC103851167 LOC103833159 LOC103845863 LOC103844637 LOC103869931 LOC103837516 LOC103868184 LOC103852680 LOC103874050 LOC103845502 LOC103864711
LOC103845809 LOC103845033 LOC103852127 LOC103853348 LOC103871242 LOC103857948 LOC103836710 LOC103862887 LOC103858428 LOC103857572 LOC103857919 LOC103841746 LOC103827504 LOC103854918 LOC103843057 LOC103841447 LOC103855657 LOC103828835 LOC103872547 LOC103839649 LOC103838150 LOC103827621 LOC103865156 LOC103868293 LOC103842308
LOC103837128 LOC103874058 LOC103844448 LOC103858480 LOC103872537 LOC103874556 LOC103853401 LOC103847296 LOC103869190 LOC103868119 LOC103866796 LOC103828994 LOC103842435 LOC103832111 LOC103865791 LOC103845565 LOC103858541 LOC103855936 LOC103861312 LOC103842423 LOC103847549 LOC103862564 LOC103856318 LOC103857505 LOC103869342
LOC103851608 LOC103864694 LOC103864045 LOC103836302 LOC103857028 LOC103831829 LOC103875369 LOC103869668 LOC103840321 LOC103833667 LOC103867203 LOC103864884 LOC103835577 LOC103830196 LOC103843491 LOC103840180 LOC103865447 LOC103850147 LOC103843433 LOC103843169 LOC103856243 LOC103842255 LOC103841013 LOC103868669 LOC103841441
LOC103852645 LOC103850963 LOC103846392 LOC103841087 LOC103847215 LOC103842741 LOC103832882 LOC103835023 LOC103873250 LOC103837329 LOC103828728 LOC103836873 LOC103845248 LOC103860046 LOC103842320 LOC103870872 LOC103845473 LOC103860355 LOC103859696 LOC103868071 LOC103841394 LOC103840996 LOC103861538 LOC103860525 LOC103869416
LOC103870513 LOC103859053 LOC103859846 LOC103872123 LOC103848900 LOC103863389 LOC103849896 LOC103873760 LOC103845869 LOC103843830 LOC103835292 LOC103872902 LOC103862349 LOC103850425 LOC103843029 LOC103828195 LOC103874223 LOC103845936 LOC103874468 LOC103838496 LOC103856591 LOC103860359 LOC103857967 LOC103862618 LOC103843087
LOC103842814 LOC103865410 LOC103849905 LOC103862815 LOC103871308 LOC103853628 LOC103866988 LOC103856978 LOC103857218 LOC103829501 LOC103874826 LOC103834424 LOC103847181 LOC103860879 LOC103865195 LOC103836151 LOC103871369 LOC103866707 LOC103839770 LOC103845380 LOC103855457 LOC103866842 LOC103870888 LOC103836868 LOC103836090
LOC103870275 LOC103868327 LOC103850559 LOC103856351 LOC103830525 LOC103859684 LOC103859140 LOC103850557 LOC103831179 LOC103834028 LOC103829924 LOC103849941 LOC103861795 LOC103853304 LOC103867676 LOC103839670 LOC103873565 LOC103869465 LOC103835889 LOC103857057 LOC103841254 LOC103846490 LOC103835379 LOC103846396 LOC103860641
LOC103847097 LOC103841410 LOC103849245 LOC103859757 LOC103859401 LOC103829326 LOC103869165 LOC103873910 LOC103841737 LOC103847361 LOC103867541 LOC103874735 LOC103862103 LOC103840848 LOC103859728 LOC103871965 LOC103832135 LOC103829037 LOC103873536 LOC103850158 LOC103865981 LOC103874232 LOC103859198 LOC103873128 LOC103844501
LOC103841648 LOC103865073 LOC103866736 LOC103861299 LOC103845592 LOC103868318 TRNAG-UCC LOC103842061 LOC103833309 LOC103832020 LOC103846981 LOC103841293 LOC103864888 LOC103830338 LOC103848265 LOC103835601 LOC103874657 LOC103837238 LOC103831497 LOC103863541 LOC103848187 LOC103862759 LOC103829791 LOC103867775 LOC103840342
LOC103871483 LOC103830239 LOC103871011 LOC103849855 LOC103873803 LOC103873049 LOC103874989 LOC103858179 LOC103836116 LOC103860950 LOC103840673 LOC103868428 LOC103828730 LOC103865066 LOC103874185 LOC103870439 LOC103834526 LOC103875135 LOC103857075 LOC103832784 LOC103847659 LOC103841176 LOC103854511 LOC103866503 LOC103853214
LOC103833499 LOC103857721 LOC103832908 LOC103852607 LOC103827772 LOC103827519 LOC103859702 LOC103841068 LOC103870899 LOC103842627 LOC103848244 LOC103863910 LOC103841579 LOC103834381 LOC103869032 LOC103855416 LOC103861789 LOC103830010 LOC103856853 LOC103851799 LOC103828430 LOC103852872 LOC103859523 LOC103842005 LOC103861779
LOC103833983 LOC103847381 LOC103833146 LOC103861015 LOC103863004 LOC103839516 LOC103869216 LOC103837582 LOC103830340 LOC103870296 LOC103831209 LOC103827803 LOC103844872 LOC103832161 LOC103856758 LOC103834861 LOC103828249 LOC103857147 LOC103870315 LOC103848498 LOC103842875 LOC103847790 LOC103836364 LOC103862956 LOC103855993
LOC103854168 LOC103853862 LOC103857334 LOC103861243 LOC103866958 LOC103868188 LOC103858736 LOC103854587 LOC103846330 LOC103845692 LOC103858098 LOC103848856 LOC103870305 LOC103839270 LOC103839192 LOC103865705 LOC103873752 LOC103854581 LOC103869974 LOC103830272 LOC103836743 LOC103838188 LOC103865350 LOC103851263 LOC103852693
LOC103841342 LOC103836331 LOC103834005 LOC103864091 LOC103866392 LOC103830664 LOC103828496 LOC103873845 LOC103856563 LOC103862886 LOC103844521 LOC103858195 LOC103866167 LOC103864667 LOC103831521 LOC103872703 LOC103855951 LOC103848015 LOC103834604 LOC103872600 LOC103848459 LOC103835616 LOC103843523 LOC103859143 LOC103866407
LOC103840396 LOC103845454 LOC103867024 LOC103857055 LOC103835477 LOC103863725 LOC103832283 LOC103855263 LOC103837209 LOC103874965 LOC103862742 LOC103851634 LOC103865104 LOC103829916 LOC103872004 LOC103862090 LOC103842484 LOC103855302 LOC103834506 LOC103852488 LOC103856755 LOC103829942 LOC103831575 LOC103854562 LOC103859233
LOC103858676 LOC103839400 LOC103832217 LOC103832184 LOC103860291 LOC103858099 LOC103842401 LOC103851681 TRNAE-UUC LOC103829089 LOC103863644 LOC103862420 LOC103865785 LOC103842203 LOC103851784 LOC103855324 LOC103869437 LOC103865889 LOC103870293 LOC103869850 LOC103846005 LOC103841232 LOC103838337 LOC103841857 LOC103875187
LOC103857724 LOC103862702 LOC103852524 LOC103845726 LOC103864620 LOC103858806 LOC103851358 LOC103873518 LOC103855873 LOC103846034 LOC103842663 LOC103847140 TRNAR-CCU LOC103860403 LOC103841548 LOC103846890 LOC103831669 LOC103871155 LOC103855821 LOC103850367 LOC103873575 LOC103870685 LOC103835288 LOC103857741 LOC103845060
LOC103862482 LOC103852176 LOC103835741 LOC103868311 LOC103861829 LOC103860268 LOC103853233 LOC103841581 LOC103834908 LOC103842834 LOC103842168 LOC103842652 LOC103874373 LOC103839561 LOC103873443 LOC103859925 LOC103864022 LOC103860730 LOC103828140 LOC103857803 LOC103843726 LOC103874317 LOC103856933 LOC103831406 LOC103840184
LOC103852938 LOC103854686 LOC103866902 LOC103867633 LOC103849112 LOC103829404 LOC103861043 LOC103853228 LOC103831984 LOC103870380 LOC103845062 LOC103834211 LOC103840267 LOC103848652 LOC103861376 LOC103853993 LOC103844663 LOC103868913 LOC103857994 LOC103835076 LOC103842388 LOC103867469 LOC103874617 LOC103834089 LOC103834125
LOC103847836 LOC103841762 LOC103860754 LOC103835031 LOC103858218 LOC103862458 LOC103856168 LOC103870902 LOC103843223 LOC103858977 LOC103858561 LOC103831802 LOC103830751 LOC103854066 LOC103870319 LOC103853226 TRNAK-UUU LOC103863693 LOC103859346 LOC103844890 LOC103836200 LOC103849251 LOC103850282 LOC103856131 LOC103852173
LOC103850710 LOC103848492 LOC103828025 LOC103828137 LOC103829068 LOC103867498 LOC103861688 LOC103864305 LOC103848046 LOC103845581 LOC103855268 LOC103867784 LOC103857894 LOC103851648 LOC103829107 LOC103864893 LOC103836263 LOC103829909 LOC103837615 LOC103833437 LOC103827736 LOC103844492 LOC103846540 LOC103858144 LOC103867350
